Organism: Micromonospora orduensis. Proteins placed by automatic annotation (unreviewed entries).

Sub-pathway: L-cysteine from L-homocysteine and L-serine
Step 1 of 2: cystathionine beta-synthase (EC 4.2.1.22). Genes: FHG89_10340 (A0A5C4QUW8)
  L-homocysteine + L-serine = L,L-cystathionine + H2O [RHEA:10112]

Pathway: L-cysteine biosynthesis (amino-acid biosynthesis) in Micromonospora orduensis.
